Chorismate biosynthesis in Idiomarina fontislapidosi

Class: Metabolic intermediate biosynthesis. Proteins placed by automatic annotation (unreviewed entries).

Sub-pathway: chorismate from D-erythrose 4-phosphate and phosphoenolpyruvate
Step 2 of 7: 3-dehydroquinate synthase (EC 4.2.3.4). Genes: aroB (CWE25_10535, A0A432XSL3)
  7-phospho-2-dehydro-3-deoxy-D-arabino-heptonate = 3-dehydroquinate + phosphate [RHEA:21968]
Step 3 of 7: 3-dehydroquinate dehydratase (EC 4.2.1.10). Genes: aroQ (CWE25_05370, A0A432Y7Z5)
  3-dehydroquinate = 3-dehydroshikimate + H2O [RHEA:21096]
Step 4 of 7: shikimate dehydrogenase (NADP(+)) (EC 1.1.1.25). Genes: aroE (CWE25_12625, A0A432XNX2)
  shikimate + NADP(+) = 3-dehydroshikimate + NADPH + H(+) [RHEA:17737]
Step 5 of 7: shikimate kinase (EC 2.7.1.71). Genes: aroK (CWE25_10540, A0A432XSL4)
  shikimate + ATP = 3-phosphoshikimate + ADP + H(+) [RHEA:13121]
Step 6 of 7: 3-phosphoshikimate 1-carboxyvinyltransferase (EC 2.5.1.19). Genes: aroA (CWE25_03950, A0A432Y9I6)
  3-phosphoshikimate + phosphoenolpyruvate = 5-O-(1-carboxyvinyl)-3-phosphoshikimate + phosphate [RHEA:21256]
Step 7 of 7: chorismate synthase (EC 4.2.3.5). Genes: aroC (CWE25_01470, A0A432YBD3)
  5-O-(1-carboxyvinyl)-3-phosphoshikimate = chorismate + phosphate [RHEA:21020]
